PpGpp biosynthesis in Streptomyces aurantiacus

Class: Purine metabolism. Proteins placed by automatic annotation (unreviewed entries).

Sub-pathway: ppGpp from GTP
Step 1 of 2: GTP diphosphokinase (EC 2.7.6.5). Genes: relA (GCM10017557_68130, A0A7G1PD07)
  GTP + ATP = guanosine 3'-diphosphate 5'-triphosphate + AMP [RHEA:22088]
